Pathway: Protein processing in endoplasmic reticulum - Acidovorax sacchari
KEGG pathway asah04141
Organism: Acidovorax sacchari (Prokaryotes > Bacteria > Betaproteobacteria > Acidovorax)
Derived from the reference map by orthology, which does not show that the pathway is active here.
Only part of this genome's gene assignments is listed here.
Class: Genetic Information Processing > Folding, sorting and degradation

Genes
  htpG (AVXHC19_43350): molecular chaperone HtpG [K04079]
